Valine, leucine and isoleucine degradation - Roseovarius pelagicus
KEGG pathway rpel00280
Organism: Roseovarius pelagicus (Prokaryotes > Bacteria > Alphaproteobacteria > Roseovarius)
Projected from a reference pathway through KEGG orthologs, so not all of it need apply to this organism.
Class: Metabolism > Amino acid metabolism

Leucine degradation, leucine => acetoacetate + acetyl-CoA (module M00036, complete in this genome):
1. L-Leucine <=> 4-Methyl-2-oxopentanoate. L-Leucine + 2-Oxoglutarate <=> 4-Methyl-2-oxopentanoate + L-Glutamate (R01090, EC 2.6.1.42). Catalysed by branched-chain amino acid aminotransferase: N7U68_06725, N7U68_09885, N7U68_11035.
2. 4-Methyl-2-oxopentanoate + Enzyme N6-(lipoyl)lysine => [Dihydrolipoyllysine-residue (2-methylpropanoyl)transferase] S-(3-methylbutanoyl)dihydrolipoyllysine. 4-Methyl-2-oxopentanoate + Thiamin diphosphate <=> 3-Methyl-1-hydroxybutyl-ThPP + CO2 (R07601, EC 1.2.4.4). Catalysed by 2-oxoisovalerate dehydrogenase E1 component subunit alpha: N7U68_16000; 2-oxoisovalerate dehydrogenase E1 component subunit beta: N7U68_16005; 2-oxoisovalerate dehydrogenase E1 component: N7U68_13150, N7U68_13805. Then: 3-Methyl-1-hydroxybutyl-ThPP + Enzyme N6-(lipoyl)lysine <=> [Dihydrolipoyllysine-residue (2-methylpropanoyl)transferase] S-(3-methylbutanoyl)dihydrolipoyllysine + Thiamin diphosphate (R07602, EC 1.2.4.4). Catalysed by 2-oxoisovalerate dehydrogenase E1 component subunit alpha: N7U68_16000; 2-oxoisovalerate dehydrogenase E1 component subunit beta: N7U68_16005; 2-oxoisovalerate dehydrogenase E1 component: N7U68_13150, N7U68_13805.
3. [Dihydrolipoyllysine-residue (2-methylpropanoyl)transferase] S-(3-methylbutanoyl)dihydrolipoyllysine => 3-Methylbutanoyl-CoA + Enzyme N6-(dihydrolipoyl)lysine. 3-Methylbutanoyl-CoA + Enzyme N6-(dihydrolipoyl)lysine <=> CoA + [Dihydrolipoyllysine-residue (2-methylpropanoyl)transferase] S-(3-methylbutanoyl)dihydrolipoyllysine (R04097, EC 2.3.1.168). Catalysed by 2-oxoisovalerate dehydrogenase E2 component (dihydrolipoyl transacylase): N7U68_16015.
4. Enzyme N6-(dihydrolipoyl)lysine => Enzyme N6-(lipoyl)lysine. Enzyme N6-(dihydrolipoyl)lysine + NAD+ <=> Enzyme N6-(lipoyl)lysine + NADH + H+ (R07618, EC 1.8.1.4). Catalysed by dihydrolipoyl dehydrogenase: lpdA (N7U68_02015), lpdA (N7U68_08525), N7U68_09045, lpdA (N7U68_16020).
5. From the product of step 3: 3-Methylbutanoyl-CoA => 3-Methylcrotonyl-CoA. 3-Methylbutanoyl-CoA + FAD <=> 3-Methylcrotonyl-CoA + FADH2 (R04095, EC 1.3.8.4, 1.3.8.7). Catalysed by acyl-CoA dehydrogenase: N7U68_13215, N7U68_13765, N7U68_16045, N7U68_17935, N7U68_18595, N7U68_14735; isovaleryl-CoA dehydrogenase: N7U68_04875.
6. 3-Methylcrotonyl-CoA => 3-Methylglutaconyl-CoA. ATP + 3-Methylcrotonyl-CoA + HCO3- <=> ADP + Orthophosphate + 3-Methylglutaconyl-CoA (R04138, EC 6.4.1.4). Catalysed by 3-methylcrotonyl-CoA carboxylase alpha subunit: N7U68_04845; 3-methylcrotonyl-CoA carboxylase beta subunit: N7U68_04855.
7. 3-Methylglutaconyl-CoA <=> (S)-3-Hydroxy-3-methylglutaryl-CoA. (S)-3-Hydroxy-3-methylglutaryl-CoA <=> 3-Methylglutaconyl-CoA + H2O (R02085, EC 4.2.1.18). Catalysed by methylglutaconyl-CoA hydratase: N7U68_04825.
8. (S)-3-Hydroxy-3-methylglutaryl-CoA => Acetoacetate. (S)-3-Hydroxy-3-methylglutaryl-CoA <=> Acetyl-CoA + Acetoacetate (R01360, EC 4.1.3.4). Catalysed by hydroxymethylglutaryl-CoA lyase: N7U68_04830, N7U68_11580.

Propanoyl-CoA metabolism, propanoyl-CoA => succinyl-CoA (module M00741, complete in this genome):
1. Propanoyl-CoA => (S)-Methylmalonyl-CoA. ATP + Propanoyl-CoA + HCO3- <=> ADP + Orthophosphate + (S)-Methylmalonyl-CoA (R01859, EC 6.4.1.3). Catalysed by propionyl-CoA carboxylase alpha subunit: N7U68_05370; propionyl-CoA carboxylase beta subunit: N7U68_05405.
2. (S)-Methylmalonyl-CoA <=> (R)-Methylmalonyl-CoA. (R)-Methylmalonyl-CoA <=> (S)-Methylmalonyl-CoA (R02765, EC 5.1.99.1). Catalysed by methylmalonyl-CoA/ethylmalonyl-CoA epimerase: mce (N7U68_06980).
3. (R)-Methylmalonyl-CoA <=> Succinyl-CoA (R00833, EC 5.4.99.2). Catalysed by methylmalonyl-CoA mutase: scpA (N7U68_05355).

Further reactions:
* L-Leucine <=> 4-Methyl-2-oxopentanoate. L-Leucine + H2O + NAD+ <=> 4-Methyl-2-oxopentanoate + Ammonia + NADH + H+ (R01088, EC 1.4.1.9). Catalysed by leucine dehydrogenase: N7U68_15990.
* 3-Methyl-2-oxobutanoic acid + Thiamin diphosphate => 2-Methyl-1-hydroxypropyl-ThPP. 3-Methyl-2-oxobutanoic acid + Thiamin diphosphate <=> 2-Methyl-1-hydroxypropyl-ThPP + CO2 (R07599, EC 1.2.4.4). Catalysed by 2-oxoisovalerate dehydrogenase E1 component subunit alpha: N7U68_16000; 2-oxoisovalerate dehydrogenase E1 component subunit beta: N7U68_16005; 2-oxoisovalerate dehydrogenase E1 component: N7U68_13150, N7U68_13805.
* 2-Methyl-1-hydroxypropyl-ThPP + Enzyme N6-(lipoyl)lysine <=> [Dihydrolipoyllysine-residue (2-methylpropanoyl)transferase] S-(2-methylpropanoyl)dihydrolipoyllysine + Thiamin diphosphate (R07600, EC 1.2.4.4). Catalysed by 2-oxoisovalerate dehydrogenase E1 component subunit alpha: N7U68_16000; 2-oxoisovalerate dehydrogenase E1 component subunit beta: N7U68_16005; 2-oxoisovalerate dehydrogenase E1 component: N7U68_13150, N7U68_13805.
* (S)-3-Methyl-2-oxopentanoic acid + Thiamin diphosphate => 2-Methyl-1-hydroxybutyl-ThPP. (S)-3-Methyl-2-oxopentanoic acid + Thiamin diphosphate <=> 2-Methyl-1-hydroxybutyl-ThPP + CO2 (R07603, EC 1.2.4.4). Catalysed by 2-oxoisovalerate dehydrogenase E1 component subunit alpha: N7U68_16000; 2-oxoisovalerate dehydrogenase E1 component subunit beta: N7U68_16005; 2-oxoisovalerate dehydrogenase E1 component: N7U68_13150, N7U68_13805.
* Enzyme N6-(lipoyl)lysine + 2-Methyl-1-hydroxybutyl-ThPP => [Dihydrolipoyllysine-residue (2-methylpropanoyl)transferase] S-(2-methylbutanoyl)dihydrolipoyllysine + Thiamin diphosphate. 2-Methyl-1-hydroxybutyl-ThPP + Enzyme N6-(lipoyl)lysine <=> [Dihydrolipoyllysine-residue (2-methylpropanoyl)transferase] S-(2-methylbutanoyl)dihydrolipoyllysine + Thiamin diphosphate (R07604, EC 1.2.4.4). Catalysed by 2-oxoisovalerate dehydrogenase E1 component subunit alpha: N7U68_16000; 2-oxoisovalerate dehydrogenase E1 component subunit beta: N7U68_16005; 2-oxoisovalerate dehydrogenase E1 component: N7U68_13150, N7U68_13805.
* [Dihydrolipoyllysine-residue (2-methylpropanoyl)transferase] S-(2-methylbutanoyl)dihydrolipoyllysine => (S)-2-Methylbutanoyl-CoA + Enzyme N6-(dihydrolipoyl)lysine. (S)-2-Methylbutanoyl-CoA + Enzyme N6-(dihydrolipoyl)lysine <=> CoA + [Dihydrolipoyllysine-residue (2-methylpropanoyl)transferase] S-(2-methylbutanoyl)dihydrolipoyllysine (R03174, EC 2.3.1.168). Catalysed by 2-oxoisovalerate dehydrogenase E2 component (dihydrolipoyl transacylase): N7U68_16015.
* (S)-2-Methylbutanoyl-CoA => 2-Methylbut-2-enoyl-CoA. (S)-2-Methylbutanoyl-CoA + Acceptor <=> 2-Methylbut-2-enoyl-CoA + Reduced acceptor (R03172, EC 1.3.8.7). Catalysed by acyl-CoA dehydrogenase: N7U68_13215, N7U68_13765, N7U68_16045, N7U68_17935, N7U68_18595, N7U68_14735.
* 2-Methylbut-2-enoyl-CoA => (2S,3S)-3-Hydroxy-2-methylbutanoyl-CoA. (2S,3S)-3-Hydroxy-2-methylbutanoyl-CoA <=> 2-Methylbut-2-enoyl-CoA + H2O (R04204, EC 4.2.1.17). Catalysed by 3-hydroxyacyl-CoA dehydrogenase / enoyl-CoA hydratase / 3-hydroxybutyryl-CoA epimerase: N7U68_09035, N7U68_17920.
* (2S,3S)-3-Hydroxy-2-methylbutanoyl-CoA <=> 2-Methylacetoacetyl-CoA. (2S,3S)-3-Hydroxy-2-methylbutanoyl-CoA + NAD+ <=> 2-Methylacetoacetyl-CoA + NADH + H+ (R04203, EC 1.1.1.35). Catalysed by 3-hydroxyacyl-CoA dehydrogenase / enoyl-CoA hydratase / 3-hydroxybutyryl-CoA epimerase: N7U68_09035, N7U68_17920.
* Acetyl-CoA <=> Acetoacetyl-CoA. 2 Acetyl-CoA <=> CoA + Acetoacetyl-CoA (R00238, EC 2.3.1.9). Catalysed by acetyl-CoA C-acetyltransferase: N7U68_08025, N7U68_09030, N7U68_12690, N7U68_13825, N7U68_15330, N7U68_17925, N7U68_00035.
* [Dihydrolipoyllysine-residue (2-methylpropanoyl)transferase] S-(2-methylpropanoyl)dihydrolipoyllysine => 2-Methylpropanoyl-CoA + Enzyme N6-(dihydrolipoyl)lysine. 2-Methylpropanoyl-CoA + Enzyme N6-(dihydrolipoyl)lysine <=> CoA + [Dihydrolipoyllysine-residue (2-methylpropanoyl)transferase] S-(2-methylpropanoyl)dihydrolipoyllysine (R02662, EC 2.3.1.168). Catalysed by 2-oxoisovalerate dehydrogenase E2 component (dihydrolipoyl transacylase): N7U68_16015.
* 2-Methylpropanoyl-CoA => 2-Methylprop-2-enoyl-CoA. 2-Methylpropanoyl-CoA + Acceptor <=> 2-Methylprop-2-enoyl-CoA + Reduced acceptor (R02661, EC 1.3.8.7). Catalysed by acyl-CoA dehydrogenase: N7U68_13215, N7U68_13765, N7U68_16045, N7U68_17935, N7U68_18595, N7U68_14735.
* 2-Methylprop-2-enoyl-CoA => (S)-3-Hydroxyisobutyryl-CoA. 2-Methylprop-2-enoyl-CoA + H2O <=> (S)-3-Hydroxyisobutyryl-CoA (R04224, EC 4.2.1.17). Catalysed by 3-hydroxyacyl-CoA dehydrogenase / enoyl-CoA hydratase / 3-hydroxybutyryl-CoA epimerase: N7U68_09035, N7U68_17920.
* (S)-3-Hydroxyisobutyrate <=> (S)-Methylmalonate semialdehyde. (S)-3-Hydroxyisobutyrate + NAD+ <=> (S)-Methylmalonate semialdehyde + NADH + H+ (R05066, EC 1.1.1.31). Catalysed by 3-hydroxyisobutyrate dehydrogenase: mmsB (N7U68_02030), N7U68_02965, N7U68_11380, N7U68_15855, N7U68_17610.
* (S)-Methylmalonate semialdehyde => Methylmalonate. (S)-Methylmalonate semialdehyde + NAD+ + H2O <=> Methylmalonate + NADH + H+ (R03869, EC 1.2.1.3). Catalysed by aldehyde dehydrogenase (NAD+): N7U68_06410, N7U68_12460, N7U68_16570, N7U68_00010, N7U68_00275.
* Methylmalonate => (R)-Methylmalonyl-CoA. Methylmalonate + CoA + ATP <=> (R)-Methylmalonyl-CoA + AMP + Diphosphate (R03383, EC 6.2.1.-). Catalysed by malonyl-CoA/methylmalonyl-CoA synthetase: N7U68_17545.
* 3-Methylcrotonyl-CoA <=> 3-Hydroxyisovaleryl-CoA. 3-Hydroxyisovaleryl-CoA <=> 3-Methylcrotonyl-CoA + H2O (R04137, EC 4.2.1.17). Catalysed by 3-hydroxyacyl-CoA dehydrogenase / enoyl-CoA hydratase / 3-hydroxybutyryl-CoA epimerase: N7U68_09035, N7U68_17920.
* Acetoacetate <=> Acetoacetyl-CoA. Succinyl-CoA + Acetoacetate <=> Succinate + Acetoacetyl-CoA (R00410, EC 2.8.3.5). Catalysed by 3-oxoacid CoA-transferase subunit A: N7U68_15475; 3-oxoacid CoA-transferase subunit B: N7U68_15470.
* L-Valine <=> 3-Methyl-2-oxobutanoic acid. L-Valine + 2-Oxoglutarate <=> 3-Methyl-2-oxobutanoic acid + L-Glutamate (R01214, EC 2.6.1.42). Catalysed by branched-chain amino acid aminotransferase: N7U68_06725, N7U68_09885, N7U68_11035.
* L-Valine <=> 3-Methyl-2-oxobutanoic acid. L-Valine + H2O + NAD+ <=> 3-Methyl-2-oxobutanoic acid + Ammonia + NADH + H+ (R01434, EC 1.4.1.9). Catalysed by leucine dehydrogenase: N7U68_15990.
* (R)-3-Amino-2-methylpropanoate <=> 2-Methyl-3-oxopropanoate. (R)-3-Amino-2-methylpropanoate + Pyruvate <=> 2-Methyl-3-oxopropanoate + L-Alanine (R02050, EC 2.6.1.40). Catalysed by alanine-glyoxylate transaminase / (R)-3-amino-2-methylpropionate-pyruvate transaminase: N7U68_15825.
* 2-Methyl-3-oxopropanoate => Propanoyl-CoA. 2-Methyl-3-oxopropanoate + CoA + NAD+ <=> Propanoyl-CoA + CO2 + NADH + H+ (R00922, EC 1.2.1.27). Catalysed by malonate-semialdehyde dehydrogenase (acetylating) / methylmalonate-semialdehyde dehydrogenase: N7U68_02055.
* L-Isoleucine <=> (S)-3-Methyl-2-oxopentanoic acid. L-Isoleucine + 2-Oxoglutarate <=> (S)-3-Methyl-2-oxopentanoic acid + L-Glutamate (R02199, EC 2.6.1.42). Catalysed by branched-chain amino acid aminotransferase: N7U68_06725, N7U68_09885, N7U68_11035.

Modules complete in this genome:
* Leucine degradation, leucine => acetoacetate + acetyl-CoA (M00036)
* Propanoyl-CoA metabolism, propanoyl-CoA => succinyl-CoA (M00741)
